Glycolysis in Larkinella arboricola

Class: Carbohydrate degradation. Proteins placed by automatic annotation (unreviewed entries).

Sub-pathway: D-glyceraldehyde 3-phosphate and glycerone phosphate from D-glucose
Step 2 of 4: glucose-6-phosphate isomerase (EC 5.3.1.9). Genes: pgi (LX87_01565, A0A327X168)
  alpha-D-glucose 6-phosphate = beta-D-fructose 6-phosphate [RHEA:11816]
Step 3 of 4: 6-phosphofructokinase (EC 2.7.1.11). Genes: pfkA (LX87_04022, A0A327WP54), pfkA (LX87_00959, A0A327X829)
  beta-D-fructose 6-phosphate + ATP = beta-D-fructose 1,6-bisphosphate + ADP + H(+) [RHEA:16109]
Step 4 of 4: fructose-bisphosphate aldolase (EC 4.1.2.13). Genes: LX87_04318 (A0A327WTT2)
  beta-D-fructose 1,6-bisphosphate = D-glyceraldehyde 3-phosphate + dihydroxyacetone phosphate [RHEA:14729]

Sub-pathway: D-glyceraldehyde 3-phosphate from glycerone phosphate
Step 1 of 1: triose-phosphate isomerase (EC 5.3.1.1). Genes: tpiA (LX87_02983, A0A327X0D1)
  D-glyceraldehyde 3-phosphate = dihydroxyacetone phosphate [RHEA:18585]

Sub-pathway: pyruvate from D-glyceraldehyde 3-phosphate
Step 2 of 5: phosphoglycerate kinase (EC 2.7.2.3). Genes: pgk (LX87_03588, A0A327X0W0)
  (2R)-3-phosphoglycerate + ATP = (2R)-3-phospho-glyceroyl phosphate + ADP [RHEA:14801]
Step 3 of 5: phosphoglycerate mutase (2,3-diphosphoglycerate-dependent) (EC 5.4.2.11); phosphoglycerate mutase (2,3-diphosphoglycerate-independent) (EC 5.4.2.12). Genes: gpmI (LX87_00087, A0A327X7W4)
  (2R)-2-phosphoglycerate = (2R)-3-phosphoglycerate [RHEA:15901]
Step 4 of 5: phosphopyruvate hydratase (EC 4.2.1.11). Genes: eno (LX87_00082, A0A327X6Z0)
  (2R)-2-phosphoglycerate = phosphoenolpyruvate + H2O [RHEA:10164]
Step 5 of 5: pyruvate kinase (EC 2.7.1.40). Genes: LX87_00886 (A0A327XEW1)
  pyruvate + ATP = phosphoenolpyruvate + ADP + H(+) [RHEA:18157]
